Haecon_GEMv04 (haecon-GEM): Acylglycerides metabolism
Organism: Haemonchus contortus
19 reactions and 19 genes.

1. MAR00001, EC 3.1.1.34, 3.1.1.23
   chylomicron -> chylomicron remnant + 77243 TAG-chylomicron pool  (extracellular)
   Genes: V3C99_016068
   Evidence: PMID 3942763, 1279089, 5057882, 8728311, 16200213

2. 1,2-diacyl-sn-glycerol acylhydrolase, EC 3.1.1.3
   1,2-diacylglycerol-chylomicron pool + H2O -> 1-acylglycerol-chylomicron pool + fatty acid-chylomicron pool  (extracellular)
   Genes: V3C99_000186 or V3C99_000399 or V3C99_000401 or V3C99_000731 or V3C99_000993 or V3C99_017615 or V3C99_017770
   Evidence: PMID 11040182, 1379598, 11812220, 15224187

3. 1-acylglycerol acylhydrolase, EC 3.1.1.23
   1-acylglycerol-chylomicron pool + H2O -> glycerol + fatty acid-chylomicron pool  (cytosol)
   Genes: V3C99_016068
   Evidence: PMID 2318975, 15272052, 8526865, 889853, 9341166

4. sn-Glycerol-3-phosphate:(acceptor) 2-oxidoreductase, EC 1.1.5.3
   FAD + sn-glycerol-3-phosphate -> DHAP + FADH2  (mitochondria)
   Genes: V3C99_003658
   Evidence: PMID 11955283, 2115809, 2923620, 3338458, 340460, 8401296, 8549872, 8579375, 9171333, 9244403, 9559543, 7821823, 8687421, 8163052

5. 1,2-diacyl-sn-glycerol acylhydrolase, EC 3.1.1.3
   1,2-diacylglycerol-LD-PI pool + H2O -> 1-acylglycerol-LD-PI pool + H+ + fatty acid pool  (cytosol)
   Genes: V3C99_000186 or V3C99_000399 or V3C99_000401 or V3C99_000731 or V3C99_000993 or V3C99_017615 or V3C99_017770
   Evidence: PMID 11812220, 15224187

6. 1-acylglycerol acylhydrolase, EC 3.1.1.23
   1-acylglycerol-LD-PI pool + H2O -> glycerol + H+ + fatty acid pool  (cytosol)
   Genes: V3C99_016068
   Evidence: PMID 15272052, 8526865, 889853, 9341166

7. 1,2-diacyl-sn-glycerol acylhydrolase, EC 3.1.1.3
   1,2-diacylglycerol-LD-PC pool + H2O -> 1-acylglycerol-LD-PC pool + H+ + fatty acid pool  (cytosol)
   Genes: V3C99_000186 or V3C99_000399 or V3C99_000401 or V3C99_000731 or V3C99_000993 or V3C99_017615 or V3C99_017770
   Evidence: PMID 11812220, 15224187

8. 1-acylglycerol acylhydrolase, EC 3.1.1.23
   1-acylglycerol-LD-PC pool + H2O -> glycerol + H+ + fatty acid pool  (cytosol)
   Genes: V3C99_016068
   Evidence: PMID 15272052, 8526865, 889853, 9341166

9. 1,2-diacyl-sn-glycerol acylhydrolase, EC 3.1.1.3
   1,2-diacylglycerol-LD-PE pool + H2O -> 1-acylglycerol-LD-PE pool + H+ + fatty acid pool  (cytosol)
   Genes: V3C99_000186 or V3C99_000399 or V3C99_000401 or V3C99_000731 or V3C99_000993 or V3C99_017615 or V3C99_017770
   Evidence: PMID 11812220, 15224187

10. 1-acylglycerol acylhydrolase, EC 3.1.1.23
   1-acylglycerol-LD-PE pool + H2O -> glycerol + H+ + fatty acid pool  (cytosol)
   Genes: V3C99_016068
   Evidence: PMID 15272052, 8526865, 889853, 9341166

11. 1,2-diacyl-sn-glycerol acylhydrolase, EC 3.1.1.3
   1,2-diacylglycerol-LD-PS pool + H2O -> 1-acylglycerol-LD-PS pool + H+ + fatty acid pool  (cytosol)
   Genes: V3C99_000186 or V3C99_000399 or V3C99_000401 or V3C99_000731 or V3C99_000993 or V3C99_017615 or V3C99_017770
   Evidence: PMID 11812220, 15224187

12. 1-acylglycerol acylhydrolase, EC 3.1.1.23
   1-acylglycerol-LD-PS pool + H2O -> glycerol + H+ + fatty acid pool  (cytosol)
   Genes: V3C99_016068
   Evidence: PMID 15272052, 8526865, 889853, 9341166

13. 1,2-diacyl-sn-glycerol acylhydrolase, EC 3.1.1.3
   1,2-diacylglycerol-LD-SM pool + H2O -> 1-acylglycerol-LD-SM pool + H+ + fatty acid pool  (cytosol)
   Genes: V3C99_000186 or V3C99_000399 or V3C99_000401 or V3C99_000731 or V3C99_000993 or V3C99_017615 or V3C99_017770
   Evidence: PMID 11812220, 15224187

14. 1-acylglycerol acylhydrolase, EC 3.1.1.23
   1-acylglycerol-LD-SM pool + H2O -> glycerol + H+ + fatty acid pool  (cytosol)
   Genes: V3C99_016068
   Evidence: PMID 15272052, 8526865, 889853, 9341166

15. ATP:1,2-diacylglycerol 3-phosphotransferase, EC 2.7.1.107
   1,2-diacylglycerol-LD-TAG pool + ATP -> ADP + H+ + phosphatidate-LD-TAG pool  (cytosol)
   Genes: V3C99_001484 or V3C99_007868 or V3C99_017350 or V3C99_018886

16. acyl-CoA:1,2-diacyl-sn-glycerol O-acyltransferase, EC 2.3.1.20, 2.3.1.22
   1,2-diacylglycerol-LD-TAG pool + acyl-CoA pool -> CoA + TAG-LD pool  (cytosol)
   Genes: V3C99_004060 or V3C99_004062 or V3C99_004065 or V3C99_004067 or V3C99_013936 or V3C99_017008
   Evidence: PMID 9789033

17. triacylglycerol acylhydrolase, EC 3.1.1.3
   H2O + TAG-LD pool -> 1,2-diacylglycerol-LD-TAG pool + H+ + fatty acid pool  (cytosol)
   Genes: V3C99_000186 or V3C99_000399 or V3C99_000401 or V3C99_000731 or V3C99_000993 or V3C99_017615 or V3C99_017770
   Evidence: PMID 11812220, 15224187

18. 1,2-diacyl-sn-glycerol acylhydrolase, EC 3.1.1.3
   1,2-diacylglycerol-LD-TAG pool + H2O -> 1-acylglycerol-LD-TG1 pool + H+ + fatty acid pool  (cytosol)
   Genes: V3C99_000186 or V3C99_000399 or V3C99_000401 or V3C99_000731 or V3C99_000993 or V3C99_017615 or V3C99_017770
   Evidence: PMID 11812220, 15224187

19. 1-acylglycerol acylhydrolase, EC 3.1.1.23
   1-acylglycerol-LD-TG1 pool + H2O -> glycerol + H+ + fatty acid pool  (cytosol)
   Genes: V3C99_016068
   Evidence: PMID 15272052, 8526865, 889853, 9341166